Pathway: Cornified envelope formation - Flavobacterium covae
KEGG pathway fcv04382
Organism: Flavobacterium covae (Prokaryotes > Bacteria > Bacteroidota > Flavobacterium)
Projected from a reference pathway through KEGG orthologs, so not all of it need apply to this organism.
Class: Organismal Systems > Development and regeneration

## Genes
* AWN65_04695: short-chain dehydrogenase [K04708; EC 1.1.1.102]
* AWN65_00490: aminopeptidase [K01372; EC 3.4.22.40]
* AWN65_03025: histidine ammonia-lyase [K01745; EC 4.3.1.3]
* AWN65_04625: histidine ammonia-lyase [K01745; EC 4.3.1.3]
